L-tyrosine biosynthesis in Kuraishia capsulata CBS 1993

Class: Amino-acid biosynthesis. Proteins placed by automatic annotation (unreviewed entries).

Sub-pathway: (4-hydroxyphenyl)pyruvate from prephenate (NADP(+) route)
Step 1 of 1: prephenate dehydrogenase (NADP(+)) (EC 1.3.1.13). Genes: KUCA_T00000049001 (W6MF13)
  prephenate + NADP(+) = 3-(4-hydroxyphenyl)pyruvate + CO2 + NADPH [RHEA:21640]
